Protein modification > targeting peptide maturation > endomembrane system > gamma secretase complex > component NCT
Triticum dicoccoides, MapMan bin assignment (PLAZA 5.0)

Identifier: 18.11.1.5.2
Parent bin: Protein modification > targeting peptide maturation > endomembrane system > gamma secretase complex

Genes assigned to this bin (2):
- LOC119323522 (nicastrin-like)
- LOC119317805 (nicastrin-like)
